Target: Trub2
Organism: Rattus norvegicus (translated from human by orthology)
Evidence: text mining, prediction, high-throughput screens or automatic expansion of pathway diagrams; not curated as such by hand
Identifier: Q5XFW2
Protein name: Pseudouridylate synthase TRUB2, mitochondrial

Text-mined or predicted regulation:
1. Esr1 regulates transcription of Trub2 [HTRIdb, PAZAR, DoRothEA confidence D; PMID 18414489]
2. Transcription factors without a cited paper, each regulates transcription of Trub2: A6JL60, Max, Mxi1, Myc, Sin3a, Yy1 [ENCODE-proximal]; Brf2, Hinfp, Nfe2l2, Zfp318 [ReMap, DoRothEA confidence D]; Egr1, Fos, Foxa1, Gata3, Tfap2c, Zfp263 [PAZAR, DoRothEA confidence D]; Ets1 [ENCODE-proximal, PAZAR, DoRothEA confidence D]; Mitf [HOCOMOCO, JASPAR, PAZAR, DoRothEA confidence C]